[NiFe] hydrogenase maturation in Pseudolysobacter antarcticus

Class: Protein modification. Proteins placed by automatic annotation (unreviewed entries).

Member. Genes: hypF (ELE36_18045, A0A411HNQ4)
  C-terminal L-cysteinyl-[HypE protein] + carbamoyl phosphate + ATP + H2O = C-terminal S-carboxamide-L-cysteinyl-[HypE protein] + AMP + phosphate + diphosphate + H(+) [RHEA:55636]
